Organism: Pseudosulfitobacter pseudonitzschiae SMR1, genome GCF_002222635.1 (Alphaproteobacteria); 7 of 13 orthologous groups of one pathway present.

- PanB, Ketopantoate hydroxymethyltransferase (COG0413; EC 2.1.2.11): SULPSESMR1_RS21825 (WP_089423171.1, 275 aa)
  (6R)-5,10-methylene-5,6,7,8-tetrahydrofolate + 3-methyl-2-oxobutanoate + H2O = 2-dehydropantoate + (6S)-5,6,7,8-tetrahydrofolate
- GadA, Aspartate 1-decarboxylase (COG0076; EC 4.1.1.11): SULPSESMR1_RS01360 (WP_089419211.1, 464 aa)
  L-aspartate + H(+) = beta-alanine + CO2
- PanC, Pantothenate synthetase (pantoate--beta-alanine ligase, AMP-forming) (COG0414; EC 6.3.2.1): SULPSESMR1_RS21830 (WP_089423172.1, 295 aa)
  (R)-pantoate + beta-alanine + ATP = (R)-pantothenate + AMP + diphosphate + H(+)
- CoaA, Pantothenate kinase (COG1072; EC 2.7.1.33): SULPSESMR1_RS00935 (WP_089419138.1, 207 aa)
  (R)-pantothenate + ATP = (R)-4'-phosphopantothenate + ADP + H(+)
- CoaBC, Phosphopantothenoylcysteine synthetase (COG0452; EC 4.1.1.36;EC 6.3.2.5): SULPSESMR1_RS00305 (WP_089419033.1, 397 aa)
  N-[(R)-4-phosphopantothenoyl]-L-cysteine + H(+) = (R)-4'-phosphopantetheine + CO2; (R)-4'-phosphopantothenate + L-cysteine + CTP = N-[(R)-4-phosphopantothenoyl]-L-cysteine + CMP + diphosphate + H(+)
- CoaD, Phosphopantetheine adenylyltransferase (COG0669; EC 2.7.7.3): SULPSESMR1_RS05605 (WP_089419928.1, 164 aa)
  (R)-4'-phosphopantetheine + ATP + H(+) = 3'-dephospho-CoA + diphosphate
- CoaE, Dephospho-CoA kinase (COG0237; EC 2.7.1.24): SULPSESMR1_RS15755 (WP_089421726.1, 197 aa)
  3'-dephospho-CoA + ATP = ADP + CoA + H(+)
Not found in this genome: PanE (COG1893), PanD (COG0853), aPPS (COG1701), PanK (COG5146), PoK (COG1829), CAB4 (COG1019)

Pathway or system: Pantothenate/CoA biosynthesis.
